L-arginine biosynthesis in Mobiluncus holmesii ATCC 35242

Class: Amino-acid biosynthesis. Proteins placed by automatic annotation (unreviewed entries).

Sub-pathway: L-arginine from L-ornithine and carbamoyl phosphate
Step 2 of 3: argininosuccinate synthase (EC 6.3.4.5). Genes: argG (HMPREF0576_0418, E6M2D6)
  L-citrulline + L-aspartate + ATP = 2-(N(omega)-L-arginino)succinate + AMP + diphosphate + H(+) [RHEA:10932]
Step 3 of 3: argininosuccinate lyase (EC 4.3.2.1). Genes: argH (HMPREF0576_0419, E6M2D7)
  2-(N(omega)-L-arginino)succinate = fumarate + L-arginine [RHEA:24020]

Sub-pathway: N(2)-acetyl-L-ornithine from L-glutamate
Step 1 of 4: amino-acid N-acetyltransferase (EC 2.3.1.1); glutamate N-acetyltransferase (EC 2.3.1.35). Genes: argJ (HMPREF0576_0414, E6M2D2)
  L-glutamate + acetyl-CoA = N-acetyl-L-glutamate + CoA + H(+) [RHEA:24292]
  N(2)-acetyl-L-ornithine + L-glutamate = N-acetyl-L-glutamate + L-ornithine [RHEA:15349]
Step 2 of 4: acetylglutamate kinase (EC 2.7.2.8). Genes: argB (HMPREF0576_0415, E6M2D3)
  N-acetyl-L-glutamate + ATP = N-acetyl-L-glutamyl 5-phosphate + ADP [RHEA:14629]
Step 3 of 4: N-acetyl-gamma-glutamyl-phosphate reductase (EC 1.2.1.38). Genes: argC (HMPREF0576_0412, E6M2D0)
  N-acetyl-L-glutamate 5-semialdehyde + phosphate + NADP(+) = N-acetyl-L-glutamyl 5-phosphate + NADPH + H(+) [RHEA:21588]

Not placed at a step:
Other members. Genes: argR (HMPREF0576_0417, E6M2D5), argR (HMPREF0576_0440, E6M2F8)
